Organism: Chondrus crispus
Source: MapMan bin assignment (Mercator4 X4, Ensembl Plants 39)

GC1/SulA regulator protein (2):
CHC_T00001205001, CHC_T00007346001

MapMan bin: Cell cycle > organelle machineries > organelle fission > plastid division
Identifier: 13.5.2.2
Parent bin: Cell cycle > organelle machineries > organelle fission
Child terms with annotated genes: Cell cycle > organelle machineries > organelle fission > plastid division > GC1/SulA regulator protein (2)
